A KEGG organism pathway
Organism: Luteitalea pratensis (Prokaryotes > Bacteria > Acidobacteriota > Luteitalea)
Projected from a reference pathway through KEGG orthologs, so not all of it need apply to this organism.

Genes:
* ddl_1 (LuPra_04603): D-alanine--D-alanine ligase [K01921; EC 6.3.2.4]
* ddl_2 (LuPra_05846): D-alanine--D-alanine ligase [K01921; EC 6.3.2.4]
* alr (LuPra_04913): Alanine racemase [K01775; EC 5.1.1.1]
* murF (LuPra_05911): UDP-N-acetylmuramoyl-tripeptide--D-alanyl-D-alanine ligase [K01929; EC 6.3.2.10]
* mraY (LuPra_05910): Phospho-N-acetylmuramoyl-pentapeptide-transferase [K01000; EC 2.7.8.13]
* murG (LuPra_05907): UDP-N-acetylglucosamine--N-acetylmuramyl-(pentapeptide) pyrophosphoryl-undecaprenol N-acetylglucosamine transferase [K02563; EC 2.4.1.227]

Name of this pathway: Vancomycin resistance - Luteitalea pratensis
KEGG pathway abac01502
Class: Human Diseases > Drug resistance: antimicrobial
